Organism: Xanthobacter versatilis. Proteins placed by automatic annotation (unreviewed entries).

Sub-pathway: N(2)-acetyl-L-ornithine from L-glutamate
Step 1 of 4: amino-acid N-acetyltransferase (EC 2.3.1.1); glutamate N-acetyltransferase (EC 2.3.1.35). Genes: argJ (Xaut_2584, A7III3)
  L-glutamate + acetyl-CoA = N-acetyl-L-glutamate + CoA + H(+) [RHEA:24292]
  N(2)-acetyl-L-ornithine + L-glutamate = N-acetyl-L-glutamate + L-ornithine [RHEA:15349]
Step 2 of 4: acetylglutamate kinase (EC 2.7.2.8). Genes: argB (Xaut_0013, A7IB79)
  N-acetyl-L-glutamate + ATP = N-acetyl-L-glutamyl 5-phosphate + ADP [RHEA:14629]
Step 3 of 4: N-acetyl-gamma-glutamyl-phosphate reductase (EC 1.2.1.38). Genes: argC (Xaut_4756, A7IPM9)
  N-acetyl-L-glutamate 5-semialdehyde + phosphate + NADP(+) = N-acetyl-L-glutamyl 5-phosphate + NADPH + H(+) [RHEA:21588]
Step 4 of 4: acetylornithine transaminase (EC 2.6.1.11). Genes: argD (Xaut_1218, A7IEM4)
  N(2)-acetyl-L-ornithine + 2-oxoglutarate = N-acetyl-L-glutamate 5-semialdehyde + L-glutamate [RHEA:18049]

Sub-pathway: carbamoyl phosphate from bicarbonate
Step 1 of 1: carbamoyl-phosphate synthase (glutamine-hydrolyzing) (EC 6.3.5.5). Genes: carA (Xaut_1243, A7IEP9)
  hydrogencarbonate + L-glutamine + 2 ATP + H2O = carbamoyl phosphate + L-glutamate + 2 ADP + phosphate + 2 H(+) [RHEA:18633]
  L-glutamine + H2O = L-glutamate + NH4(+) [RHEA:15889]
Step 1 of 1: carbamoyl-phosphate synthase (glutamine-hydrolyzing) (EC 6.3.5.5); carbamoyl-phosphate synthase (ammonia) (EC 6.3.4.16). Genes: carB (Xaut_2750, A7IIZ7)
  hydrogencarbonate + L-glutamine + 2 ATP + H2O = carbamoyl phosphate + L-glutamate + 2 ADP + phosphate + 2 H(+) [RHEA:18633]
  hydrogencarbonate + NH4(+) + 2 ATP = carbamoyl phosphate + 2 ADP + phosphate + 2 H(+) [RHEA:18029]

Sub-pathway: L-arginine from L-ornithine and carbamoyl phosphate
Step 3 of 3: argininosuccinate lyase (EC 4.3.2.1). Genes: Xaut_4873 (A7IPY6), Xaut_5053 (A7IQF5), Xaut_5068 (A7IQH0)
  2-(N(omega)-L-arginino)succinate = fumarate + L-arginine [RHEA:24020]

Pathway: L-arginine biosynthesis (amino-acid biosynthesis) in Xanthobacter versatilis.
